A KEGG organism pathway
Organism: Atopobium sp. oral taxon 416 (Prokaryotes > Bacteria > Actinomycetota > Atopobium)
Genes are placed on KEGG's reference pathway by orthology. The organism may not use every step.

[Reaction sequence 1]
(1) D-Fructose 6-phosphate + D-Glyceraldehyde 3-phosphate <=> D-Erythrose 4-phosphate + D-Xylulose 5-phosphate (R01067, EC 2.2.1.1). Catalysed by transketolase: J4859_00630, J4859_00635, J4859_09700, J4859_09705, J4859_12830, J4859_12835, J4859_14650, J4859_14655.
(2) D-Erythrose 4-phosphate + D-Fructose 6-phosphate <=> Sedoheptulose 7-phosphate + D-Glyceraldehyde 3-phosphate. Sedoheptulose 7-phosphate + D-Glyceraldehyde 3-phosphate <=> D-Erythrose 4-phosphate + D-Fructose 6-phosphate (R08575, EC 2.2.1.2). Catalysed by transaldolase: J4859_09710.
(3) Sedoheptulose 7-phosphate + D-Glyceraldehyde 3-phosphate <=> D-Ribose 5-phosphate + D-Xylulose 5-phosphate (R01641, EC 2.2.1.1). Catalysed by transketolase: J4859_00630, J4859_00635, J4859_09700, J4859_09705, J4859_12830, J4859_12835, J4859_14650, J4859_14655.
(4) D-Xylulose 5-phosphate <=> D-Ribulose 5-phosphate. D-Ribulose 5-phosphate <=> D-Xylulose 5-phosphate (R01529, EC 5.1.3.1). Catalysed by ribulose-phosphate 3-epimerase: rpe (J4859_09040).
(5) D-Ribulose 5-phosphate <=> D-Ribose 5-phosphate. D-Ribose 5-phosphate <=> D-Ribulose 5-phosphate (R01056, EC 5.3.1.6). Catalysed by ribose 5-phosphate isomerase B: J4859_12750, rpiB (J4859_14980), J4859_15565.

[Reaction sequence 2 (genes listed for only part of it)]
(1) beta-D-Glucose 6-phosphate => D-Glucono-1,5-lactone 6-phosphate. Reaction R02736 or R10907. No gene is listed for this step.
(2) D-Glucono-1,5-lactone 6-phosphate => 6-Phospho-D-gluconate. Reaction R02035. No gene is listed for this step.
(3) 6-Phospho-D-gluconate => D-Ribulose 5-phosphate. Reaction R01528 or R10221. No gene is listed for this step.
(4) D-Ribulose 5-phosphate <=> D-Xylulose 5-phosphate. Reaction R01529 (rpe), as in step 4 of reaction sequence 1.
(5) From the product of step 3: D-Ribulose 5-phosphate <=> D-Ribose 5-phosphate. Reaction R01056 (J4859_12750, rpiB, J4859_15565), as in step 5 of reaction sequence 1.
(6) D-Ribose 5-phosphate + D-Xylulose 5-phosphate <=> Sedoheptulose 7-phosphate + D-Glyceraldehyde 3-phosphate. Reaction R01641 (J4859_00630, J4859_00635, J4859_09700, J4859_09705, J4859_12830, J4859_12835, J4859_14650, J4859_14655), as in step 3 of reaction sequence 1.
(7) Sedoheptulose 7-phosphate + D-Glyceraldehyde 3-phosphate <=> D-Erythrose 4-phosphate + D-Fructose 6-phosphate. Reaction R08575 (J4859_09710), as in step 2 of reaction sequence 1.
(8) D-Erythrose 4-phosphate + D-Xylulose 5-phosphate <=> D-Fructose 6-phosphate + D-Glyceraldehyde 3-phosphate. Reaction R01067 (J4859_00630, J4859_00635, J4859_09700, J4859_09705, J4859_12830, J4859_12835, J4859_14650, J4859_14655), as in step 1 of reaction sequence 1.
(9) D-Fructose 6-phosphate <=> alpha-D-Glucose 6-phosphate. alpha-D-Glucose 6-phosphate <=> D-Fructose 6-phosphate (R13199, EC 5.3.1.9). Catalysed by glucose-6-phosphate isomerase: pgi (J4859_15465).
(10) alpha-D-Glucose 6-phosphate <=> beta-D-Glucose 6-phosphate (R02739, EC 5.3.1.9). Catalysed by glucose-6-phosphate isomerase: pgi.

[Reaction sequence 3 (genes listed for only part of it)]
(1) D-Ribulose 5-phosphate + Formaldehyde <=> D-arabino-Hex-3-ulose 6-phosphate. Reaction R05338. No gene is listed for this step.
(2) D-arabino-Hex-3-ulose 6-phosphate <=> D-Fructose 6-phosphate (R05339, EC 5.3.1.27). Catalysed by 6-phospho-3-hexuloisomerase: J4859_05600, J4859_15580.
(3) D-Fructose 6-phosphate => D-Fructose 1,6-bisphosphate. ATP + D-Fructose 6-phosphate <=> ADP + D-Fructose 1,6-bisphosphate (R00756, EC 2.7.1.11). Catalysed by ATP-dependent phosphofructokinase / diphosphate-dependent phosphofructokinase: J4859_09870.
(4) D-Fructose 1,6-bisphosphate <=> D-Glyceraldehyde 3-phosphate. D-Fructose 1,6-bisphosphate <=> Glycerone phosphate + D-Glyceraldehyde 3-phosphate (R01068, EC 4.1.2.13). Catalysed by fructose-bisphosphate aldolase, class II: J4859_01900, J4859_02030, fba (J4859_06265).

[Further reactions]
2-Dehydro-3-deoxy-6-phospho-D-gluconate <=> D-Glyceraldehyde 3-phosphate + Pyruvate (R05605, EC 4.1.2.14). Catalysed by 2-dehydro-3-deoxyphosphogluconate aldolase / (4S)-4-hydroxy-2-oxoglutarate aldolase: eda (J4859_12165).
D-Ribose 5-phosphate <=> 5-Phospho-alpha-D-ribose 1-diphosphate. ATP + D-Ribose 5-phosphate <=> AMP + 5-Phospho-alpha-D-ribose 1-diphosphate (R01049, EC 2.7.6.1). Catalysed by ribose-phosphate pyrophosphokinase: J4859_02660.
2-Dehydro-3-deoxy-D-gluconate => 2-Dehydro-3-deoxy-6-phospho-D-gluconate. ATP + 2-Dehydro-3-deoxy-D-gluconate <=> ADP + 2-Dehydro-3-deoxy-6-phospho-D-gluconate (R01541, EC 2.7.1.45). Catalysed by 2-dehydro-3-deoxygluconokinase: J4859_12170.
D-Xylulose 5-phosphate => D-Glyceraldehyde 3-phosphate. D-Xylulose 5-phosphate + Orthophosphate <=> Acetyl phosphate + D-Glyceraldehyde 3-phosphate + H2O (R01621, EC 4.1.2.9). Catalysed by xylulose-5-phosphate/fructose-6-phosphate phosphoketolase: J4859_12780.
D-Fructose 6-phosphate <=> D-Fructose 1,6-bisphosphate. Diphosphate + D-Fructose 6-phosphate <=> Orthophosphate + D-Fructose 1,6-bisphosphate (R00764, EC 2.7.1.90). Catalysed by ATP-dependent phosphofructokinase / diphosphate-dependent phosphofructokinase: J4859_09870.
D-Fructose 1,6-bisphosphate => D-Fructose 6-phosphate. D-Fructose 1,6-bisphosphate + H2O <=> D-Fructose 6-phosphate + Orthophosphate (R00762, EC 3.1.3.11). Catalysed by fructose-1,6-bisphosphatase III: J4859_08310.
alpha-D-Glucose 6-phosphate <=> beta-D-Fructose 6-phosphate (R02740, EC 5.3.1.9). Catalysed by glucose-6-phosphate isomerase: pgi.
D-Ribose <=> D-Ribose 5-phosphate. ATP + D-Ribose <=> ADP + D-Ribose 5-phosphate (R01051, EC 2.7.1.15). Catalysed by ribokinase: J4859_02300, J4859_13275.
alpha-D-Ribose 1-phosphate <=> D-Ribose 5-phosphate (R01057, EC 5.4.2.2, 5.4.2.7). Catalysed by phosphoglucomutase: J4859_10250; phosphopentomutase: J4859_04100.
2-Deoxy-D-ribose 1-phosphate <=> 2-Deoxy-D-ribose 5-phosphate (R02749, EC 5.4.2.7). Catalysed by phosphopentomutase: J4859_04100.
2-Deoxy-D-ribose 5-phosphate <=> D-Glyceraldehyde 3-phosphate. 2-Deoxy-D-ribose 5-phosphate <=> D-Glyceraldehyde 3-phosphate + Acetaldehyde (R01066, EC 4.1.2.4). Catalysed by deoxyribose-phosphate aldolase: deoC (J4859_04150), deoC (J4859_05635).
Deoxyribose <=> 2-Deoxy-D-ribose 5-phosphate. 2-Deoxy-D-ribose 5-phosphate + ADP <=> Deoxyribose + ATP (R02750, EC 2.7.1.15). Catalysed by ribokinase: J4859_02300, J4859_13275.
2-Amino-2-deoxy-D-gluconate => D-Glucosaminate-6-phosphate. 2-Amino-2-deoxy-D-gluconate + Protein N(pi)-phospho-L-histidine <=> D-Glucosaminate-6-phosphate + Protein histidine (R10407, EC 2.7.1.203). Catalysed by D-glucosaminate PTS system EIID component: J4859_01885.

Name of this pathway: Pentose phosphate pathway - Atopobium sp. oral taxon 416
KEGG pathway atb00030
Class: Metabolism > Carbohydrate metabolism

[Modules complete in this genome]
PRPP biosynthesis, ribose-5P => PRPP (M00005)
Pentose phosphate pathway, non-oxidative phase, fructose-6P => ribose-5P (M00007)
Galacturonate degradation, bacteria, galacturonate => pyruvate + glyceraldehyde-3P (M00631)
